Folate biosynthesis - Staphylococcus muscae
KEGG pathway smus00790
Organism: Staphylococcus muscae (Prokaryotes > Bacteria > Bacilli > Staphylococcus)
The steps and any description are KEGG's general ones. This genome's genes are matched to them by orthology.
Only part of this genome's gene assignments is listed here.
Class: Metabolism > Metabolism of cofactors and vitamins

[Tetrahydrofolate biosynthesis, GTP => THF (module M00126, complete in this genome)]
Step 1: GTP => Formamidopyrimidine nucleoside triphosphate. GTP + H2O <=> Formamidopyrimidine nucleoside triphosphate (R00428, EC 3.5.4.16). Catalysed by GTP cyclohydrolase IB: C7J88_08310.
Step 2: Formamidopyrimidine nucleoside triphosphate => 2,5-Diaminopyrimidine nucleoside triphosphate. Formamidopyrimidine nucleoside triphosphate + H2O <=> 2,5-Diaminopyrimidine nucleoside triphosphate + Formate (R05046, EC 3.5.4.16). Catalysed by GTP cyclohydrolase IB: C7J88_08310.
Step 3: 2,5-Diaminopyrimidine nucleoside triphosphate <=> 2,5-Diamino-6-(5'-triphosphoryl-3',4'-trihydroxy-2'-oxopentyl)-amino-4-oxopyrimidine (R05048, EC 3.5.4.16). Catalysed by GTP cyclohydrolase IB: C7J88_08310.
Step 4: 2,5-Diamino-6-(5'-triphosphoryl-3',4'-trihydroxy-2'-oxopentyl)-amino-4-oxopyrimidine => 7,8-Dihydroneopterin 3'-triphosphate. 7,8-Dihydroneopterin 3'-triphosphate + H2O <=> 2,5-Diamino-6-(5'-triphosphoryl-3',4'-trihydroxy-2'-oxopentyl)-amino-4-oxopyrimidine (R04639, EC 3.5.4.16). Catalysed by GTP cyclohydrolase IB: C7J88_08310.
Step 5: 7,8-Dihydroneopterin 3'-triphosphate => Dihydroneopterin phosphate. Reaction R04638.
Step 6: Dihydroneopterin phosphate => 7,8-Dihydroneopterin. Reaction R04621.
- Alternative to steps 5-6: 7,8-Dihydroneopterin 3'-triphosphate => 7,8-Dihydroneopterin. 7,8-Dihydroneopterin 3'-triphosphate + 3 H2O <=> 7,8-Dihydroneopterin + 3 Orthophosphate (R04620, EC 3.1.3.1). Catalysed by alkaline phosphatase: C7J88_06755.
Step 7: 7,8-Dihydroneopterin => 6-(Hydroxymethyl)-7,8-dihydropterin. 7,8-Dihydroneopterin <=> Glycolaldehyde + 6-(Hydroxymethyl)-7,8-dihydropterin (R03504, EC 4.1.2.25). Catalysed by 7,8-dihydroneopterin aldolase/epimerase/oxygenase: folB (C7J88_07920).
Step 8: 6-(Hydroxymethyl)-7,8-dihydropterin => 6-Hydroxymethyl-7,8-dihydropterin diphosphate. ATP + 6-(Hydroxymethyl)-7,8-dihydropterin <=> AMP + 6-Hydroxymethyl-7,8-dihydropterin diphosphate (R03503, EC 2.7.6.3). Catalysed by 2-amino-4-hydroxy-6-hydroxymethyldihydropteridine diphosphokinase: folK (C7J88_07925).
Step 9: From the product of step 7: 6-(Hydroxymethyl)-7,8-dihydropterin => Dihydropteroate. 6-(Hydroxymethyl)-7,8-dihydropterin + 4-Aminobenzoate <=> Dihydropteroate + H2O (R03066, EC 2.5.1.15). Catalysed by dihydropteroate synthase: folP (C7J88_07915).
Step 10: From the product of step 8: 6-Hydroxymethyl-7,8-dihydropterin diphosphate => Dihydropteroate. 6-Hydroxymethyl-7,8-dihydropterin diphosphate + 4-Aminobenzoate <=> Diphosphate + Dihydropteroate (R03067, EC 2.5.1.15). Catalysed by dihydropteroate synthase: folP.
Step 11: Dihydropteroate => Dihydrofolate. ATP + Dihydropteroate + L-Glutamate <=> ADP + Orthophosphate + Dihydrofolate (R02237, EC 6.3.2.12, 6.3.2.17). Catalysed by dihydrofolate synthase / folylpolyglutamate synthase: C7J88_01685.
Step 12: Dihydrofolate <=> Tetrahydrofolate. Tetrahydrofolate + NAD+ <=> Dihydrofolate + NADH + H+ (R00936, EC 1.5.1.3). Catalysed by dihydrofolate reductase: C7J88_02790. Alternatively: Tetrahydrofolate + NADP+ <=> Dihydrofolate + NADPH + H+ (R00939, EC 1.5.1.3). Catalysed by dihydrofolate reductase: C7J88_02790.

[PreQ1 biosynthesis, GTP => 7-Aminomethyl-7-deazaguanine (module M00988, complete in this genome)]
Step 1: GTP => Formamidopyrimidine nucleoside triphosphate. Reaction R00428 (C7J88_08310), as in step 1 of module M00126.
Step 2: Formamidopyrimidine nucleoside triphosphate => 2,5-Diaminopyrimidine nucleoside triphosphate. Reaction R05046 (C7J88_08310), as in step 2 of module M00126.
Step 3: 2,5-Diaminopyrimidine nucleoside triphosphate => 2,5-Diamino-6-(5'-triphosphoryl-3',4'-trihydroxy-2'-oxopentyl)-amino-4-oxopyrimidine. Reaction R05048 (C7J88_08310), as in step 3 of module M00126.
Step 4: 2,5-Diamino-6-(5'-triphosphoryl-3',4'-trihydroxy-2'-oxopentyl)-amino-4-oxopyrimidine => 7,8-Dihydroneopterin 3'-triphosphate. Reaction R04639 (C7J88_08310), as in step 4 of module M00126.
Step 5: 7,8-Dihydroneopterin 3'-triphosphate => 6-Carboxy-5,6,7,8-tetrahydropterin. 7,8-Dihydroneopterin 3'-triphosphate + H2O <=> 6-Carboxy-5,6,7,8-tetrahydropterin + Acetaldehyde + Triphosphate (R09959, EC 4.1.2.50). Catalysed by 6-pyruvoyltetrahydropterin/6-carboxytetrahydropterin synthase: C7J88_06335, queD (C7J88_08975).
Step 6: 6-Carboxy-5,6,7,8-tetrahydropterin => 7-Carboxy-7-carbaguanine. 6-Carboxy-5,6,7,8-tetrahydropterin <=> 7-Carboxy-7-carbaguanine + Ammonia (R10002, EC 4.3.99.3). Catalysed by 7-carboxy-7-deazaguanine synthase: queE (C7J88_08970).
Step 7: 7-Carboxy-7-carbaguanine => 7-Cyano-7-carbaguanine. 2 ATP + Ammonia + 7-Carboxy-7-carbaguanine <=> 2 AMP + 2 Diphosphate + 7-Cyano-7-carbaguanine (R09978, EC 6.3.4.20). Catalysed by 7-cyano-7-deazaguanine synthase: queC (C7J88_08980).
Step 8: 7-Cyano-7-carbaguanine => 7-Aminomethyl-7-carbaguanine. 7-Aminomethyl-7-carbaguanine + 2 NADP+ <=> 7-Cyano-7-carbaguanine + 2 NADPH + 2 H+ (R07605, EC 1.7.1.13). Catalysed by 7-cyano-7-deazaguanine reductase: C7J88_09080.

[Molybdenum cofactor biosynthesis, GTP => molybdenum cofactor (module M00880, complete in this genome)]
Step 1: GTP => (8S)-3',8-Cyclo-7,8-dihydroguanosine 5'-triphosphate. GTP + S-Adenosyl-L-methionine + Reduced acceptor <=> (8S)-3',8-Cyclo-7,8-dihydroguanosine 5'-triphosphate + 5'-Deoxyadenosine + L-Methionine + Acceptor (R09394, EC 4.1.99.22). Catalysed by GTP 3',8-cyclase: moaA (C7J88_05530).
Step 2: (8S)-3',8-Cyclo-7,8-dihydroguanosine 5'-triphosphate => Precursor Z. (8S)-3',8-Cyclo-7,8-dihydroguanosine 5'-triphosphate + H2O <=> Precursor Z + Diphosphate (R11372, EC 4.6.1.17). Catalysed by cyclic pyranopterin monophosphate synthase: moaC (C7J88_05560).
Step 3: Precursor Z => Molybdopterin. Precursor Z + 2 Thiocarboxy-[sulfur-carrier protein] <=> Molybdopterin + 2 Sulfur-carrier protein (R09395, EC 2.8.1.12). Catalysed by molybdopterin synthase catalytic subunit: C7J88_05545.
Step 4: Molybdopterin => Adenylated molybdopterin. ATP + Molybdopterin <=> Diphosphate + Adenylated molybdopterin (R09726, EC 2.7.7.75). Catalysed by molybdopterin adenylyltransferase: C7J88_05565.
Step 5: Adenylated molybdopterin => Molybdoenzyme molybdenum cofactor. Adenylated molybdopterin + Molybdate <=> Molybdoenzyme molybdenum cofactor + AMP + H2O (R09735, EC 2.10.1.1). Catalysed by molybdopterin molybdotransferase: C7J88_05555.

[Further reactions]
- GTP => 2,5-Diamino-6-(5-phospho-D-ribosylamino)pyrimidin-4(3H)-one. GTP + 4 H2O <=> Formate + 2,5-Diamino-6-(5-phospho-D-ribosylamino)pyrimidin-4(3H)-one + 2 Orthophosphate (R00425, EC 3.5.4.25). Catalysed by 3,4-dihydroxy 2-butanone 4-phosphate synthase / GTP cyclohydrolase II: C7J88_03505.
- 7,8-Dihydroneopterin 3'-triphosphate => 6-Pyruvoyltetrahydropterin. 7,8-Dihydroneopterin 3'-triphosphate <=> 6-Pyruvoyltetrahydropterin + Triphosphate (R04286, EC 4.2.3.12). Catalysed by 6-pyruvoyltetrahydropterin/6-carboxytetrahydropterin synthase: C7J88_06335, queD.
- 7,8-Dihydroneopterin => 7,8-Dihydroxanthopterin. 7,8-Dihydroneopterin + Oxygen <=> 7,8-Dihydroxanthopterin + Formate + Glycolaldehyde (R11037, EC 1.13.11.81). Catalysed by 7,8-dihydroneopterin aldolase/epimerase/oxygenase: folB.
- 7,8-Dihydroneopterin <=> 7,8-Dihydromonapterin (R11073, EC 5.1.99.8). Catalysed by 7,8-dihydroneopterin aldolase/epimerase/oxygenase: folB.
- Dihydrofolate <=> Folate. Dihydrofolate + NAD+ <=> Folate + NADH + H+ (R02235, EC 1.5.1.3). Catalysed by dihydrofolate reductase: C7J88_02790.
- Folate => Tetrahydrofolate. Tetrahydrofolate + 2 NAD+ <=> Folate + 2 NADH + 2 H+ (R00937, EC 1.5.1.3). Catalysed by dihydrofolate reductase: C7J88_02790.
- Tetrahydrofolate <=> THF-L-glutamate. ATP + Tetrahydrofolate + L-Glutamate <=> ADP + Orthophosphate + THF-L-glutamate (R00942, EC 6.3.2.17). Catalysed by dihydrofolate synthase / folylpolyglutamate synthase: C7J88_01685.
- Folate => Tetrahydrofolate. Tetrahydrofolate + 2 NADP+ <=> Folate + 2 NADPH + 2 H+ (R00940, EC 1.5.1.3). Catalysed by dihydrofolate reductase: C7J88_02790.
- Dihydrofolate <=> Folate. Dihydrofolate + NADP+ <=> Folate + NADPH + H+ (R02236, EC 1.5.1.3). Catalysed by dihydrofolate reductase: C7J88_02790.
- 7,8-Dihydrobiopterin => Tetrahydrobiopterin. Tetrahydrobiopterin + NADP+ <=> 7,8-Dihydrobiopterin + NADPH + H+ (R11765, EC 1.5.1.3). Catalysed by dihydrofolate reductase: C7J88_02790.
- Molybdoenzyme molybdenum cofactor => Guanylyl molybdenum cofactor. Molybdoenzyme molybdenum cofactor + GTP <=> Guanylyl molybdenum cofactor + Diphosphate (R11581, EC 2.7.7.77). Catalysed by molybdenum cofactor guanylyltransferase: C7J88_05535.
- Chorismate => 4-Amino-4-deoxychorismate. Chorismate + L-Glutamine <=> 4-Amino-4-deoxychorismate + L-Glutamate (R01716, EC 2.6.1.85). Catalysed by para-aminobenzoate synthetase component II: C7J88_08985; para-aminobenzoate synthetase component I: pabB (C7J88_08990).
- 4-Amino-4-deoxychorismate => 4-Aminobenzoate. 4-Amino-4-deoxychorismate <=> 4-Aminobenzoate + Pyruvate (R05553, EC 4.1.3.38). Catalysed by 4-amino-4-deoxychorismate lyase: C7J88_08995.
- THF-polyglutamate <=> THF-polyglutamate. ATP + THF-polyglutamate(n) + L-Glutamate <=> ADP + Orthophosphate + THF-polyglutamate(n+1) (R04241, EC 6.3.2.17). Catalysed by dihydrofolate synthase / folylpolyglutamate synthase: C7J88_01685.

[Modules complete in this genome]
- Tetrahydrofolate biosynthesis, GTP => THF (M00126)
- Molybdenum cofactor biosynthesis, GTP => molybdenum cofactor (M00880)
- PreQ1 biosynthesis, GTP => 7-Aminomethyl-7-deazaguanine (M00988)
